Organism: Homo sapiens
Evidence: text mining, prediction, high-throughput screens or automatic expansion of pathway diagrams; not curated as such by hand

Text-mined or predicted regulation:
1. Transcription factors without a cited paper, each regulates transcription of [this gene product]: CCNT2, E2F6, EGR1, EP300, FOS, FOSL1, GATA1, GATA2, HDAC2, HDAC8, JUN, JUNB, JUND, MAX, MYC, RAD21, REST, SIRT6, SMC3, SPI1, TAL1, TBP, USF1 [ENCODE-distal]; CEBPA [ARACNe-GTEx, PAZAR, DoRothEA confidence D]; CTCF [ENCODE-distal, PAZAR, DoRothEA confidence D]; HNF4A [ARACNe-GTEx, HOCOMOCO, PAZAR, DoRothEA confidence B]; PRDM14, SOX2, STAT1, TFAP2C [PAZAR, DoRothEA confidence D]

Intercellular roles and location: intracellular, receptor, transmembrane, transmembrane predicted

Target: MOGAT2
Identifier: Q3SYC2
Protein name: 2-acylglycerol O-acyltransferase 2